Pathway: One carbon pool by folate - Corynebacterium belfantii
KEGG pathway cbel00670
Organism: Corynebacterium belfantii (Prokaryotes > Bacteria > Actinomycetota > Corynebacterium)
The steps and any description are KEGG's general ones. This genome's genes are matched to them by orthology.
Class: Metabolism > Metabolism of cofactors and vitamins

## C1-unit interconversion, prokaryotes (module M00140, complete in this genome)
1) Tetrahydrofolate <=> 5,10-Methylenetetrahydrofolate. 5,10-Methylenetetrahydrofolate + Glycine + H2O <=> Tetrahydrofolate + L-Serine (R00945, EC 2.1.2.1). Catalysed by glycine hydroxymethyltransferase: glyA (ABMV07_05130).
2) 5,10-Methylenetetrahydrofolate <=> 5,10-Methenyltetrahydrofolate. 5,10-Methylenetetrahydrofolate + NADP+ <=> 5,10-Methenyltetrahydrofolate + NADPH (R01220, EC 1.5.1.5). Catalysed by methylenetetrahydrofolate dehydrogenase (NADP+) / methenyltetrahydrofolate cyclohydrolase: ABMV07_03100.
3) 5,10-Methenyltetrahydrofolate <=> 10-Formyltetrahydrofolate. 5,10-Methenyltetrahydrofolate + H2O <=> 10-Formyltetrahydrofolate + H+ (R01655, EC 3.5.4.9). Catalysed by methylenetetrahydrofolate dehydrogenase (NADP+) / methenyltetrahydrofolate cyclohydrolase: ABMV07_03100.
4) 10-Formyltetrahydrofolate <=> Tetrahydrofolate. Tetrahydrofolate + Formate + ATP <=> ADP + Orthophosphate + 10-Formyltetrahydrofolate (R00943, EC 6.3.4.3). Catalysed by formate--tetrahydrofolate ligase: ABMV07_07010.

## Betaine biosynthesis, choline => betaine (module M00555, complete in this genome)
1) Choline => Betaine aldehyde. Choline + Acceptor <=> Betaine aldehyde + Reduced acceptor (R01025, EC 1.1.99.1). Catalysed by choline dehydrogenase: betA (ABMV07_12750).
2) Betaine aldehyde => Betaine. Betaine aldehyde + NAD+ + H2O <=> Betaine + NADH + 2 H+ (R02565, EC 1.2.1.8). Catalysed by betaine-aldehyde dehydrogenase: ABMV07_12740. Alternatively: Betaine aldehyde + NADP+ + H2O <=> Betaine + NADPH + 2 H+ (R02566, EC 1.2.1.8). Catalysed by betaine-aldehyde dehydrogenase: ABMV07_12740.

## Methionine degradation (module M00035, partly present)
1) L-Methionine => S-Adenosyl-L-methionine. Orthophosphate + Diphosphate + S-Adenosyl-L-methionine <=> ATP + L-Methionine + H2O (R00177, EC 2.5.1.6). Catalysed by S-adenosylmethionine synthetase: metK (ABMV07_07400).
2) S-Adenosyl-L-methionine => S-Adenosyl-L-homocysteine. Reaction R04858. No gene is listed for this step.
3) S-Adenosyl-L-homocysteine => L-Homocysteine. S-Adenosyl-L-homocysteine + H2O <=> Adenosine + L-Homocysteine (R00192, EC 3.13.2.1). Catalysed by adenosylhomocysteinase: ahcY (ABMV07_03500).
4) L-Serine + L-Homocysteine => L-Cystathionine. Reaction R01290. No gene is listed for this step.

## Further reactions
* 5-Methyltetrahydrofolate <=> Tetrahydrofolate. 5-Methyltetrahydrofolate + L-Homocysteine <=> Tetrahydrofolate + L-Methionine (R00946, EC 2.1.1.13). Catalysed by 5-methyltetrahydrofolate--homocysteine methyltransferase: metH (ABMV07_07040).
* 5,10-Methylenetetrahydrofolate <=> Dihydrofolate. dUMP + 5,10-Methylenetetrahydrofolate <=> Dihydrofolate + dTMP (R02101, EC 2.1.1.45). Catalysed by thymidylate synthase: ABMV07_04615.
* Dihydrofolate <=> Tetrahydrofolate. Tetrahydrofolate + NAD+ <=> Dihydrofolate + NADH + H+ (R00936, EC 1.5.1.3). Catalysed by dihydrofolate reductase: ABMV07_04610.
* Dihydrofolate <=> Tetrahydrofolate. Tetrahydrofolate + NADP+ <=> Dihydrofolate + NADPH + H+ (R00939, EC 1.5.1.3). Catalysed by dihydrofolate reductase: ABMV07_04610.
* 5,10-Methylenetetrahydrofolate <=> Tetrahydrofolate. 5,10-Methylenetetrahydrofolate + dUMP + NADPH + H+ <=> Tetrahydrofolate + dTMP + NADP+ (R06613, EC 2.1.1.148). Catalysed by thymidylate synthase (FAD): thyX (ABMV07_08335).
* 5,10-Methylenetetrahydrofolate => 5-Methyltetrahydrofolate. 5-Methyltetrahydrofolate + NAD+ <=> 5,10-Methylenetetrahydrofolate + NADH + H+ (R07168, EC 1.5.1.54). Catalysed by methylenetetrahydrofolate reductase (NADH): ABMV07_09015.
* Folinic acid => 5,10-Methenyltetrahydrofolate. ATP + Folinic acid + H+ <=> ADP + Orthophosphate + 5,10-Methenyltetrahydrofolate (R02301, EC 6.3.3.2). Catalysed by 5-formyltetrahydrofolate cyclo-ligase: ABMV07_04770.
* 5,10-Methenyltetrahydrofolate => Tetrahydrofolate. 5'-Phosphoribosylglycinamide + 5,10-Methenyltetrahydrofolate + H2O <=> 5'-Phosphoribosyl-N-formylglycinamide + Tetrahydrofolate (R04326, EC 2.1.2.2). Catalysed by phosphoribosylglycinamide formyltransferase 1: purN (ABMV07_04680).
* 10-Formyltetrahydrofolate <=> Tetrahydrofolate. 10-Formyltetrahydrofolate + 5'-Phosphoribosylglycinamide <=> Tetrahydrofolate + 5'-Phosphoribosyl-N-formylglycinamide (R04325, EC 2.1.2.2). Catalysed by phosphoribosylglycinamide formyltransferase 1: purN.
* 10-Formyltetrahydrofolate <=> Tetrahydrofolate. 10-Formyltetrahydrofolate + 1-(5'-Phosphoribosyl)-5-amino-4-imidazolecarboxamide <=> Tetrahydrofolate + 1-(5'-Phosphoribosyl)-5-formamido-4-imidazolecarboxamide (R04560, EC 2.1.2.3). Catalysed by phosphoribosylaminoimidazolecarboxamide formyltransferase / IMP cyclohydrolase: purH (ABMV07_04685).
* Folate => Tetrahydrofolate. Tetrahydrofolate + 2 NAD+ <=> Folate + 2 NADH + 2 H+ (R00937, EC 1.5.1.3). Catalysed by dihydrofolate reductase: ABMV07_04610.
* Folate => Tetrahydrofolate. Tetrahydrofolate + 2 NADP+ <=> Folate + 2 NADPH + 2 H+ (R00940, EC 1.5.1.3). Catalysed by dihydrofolate reductase: ABMV07_04610.
* Folate <=> Dihydrofolate. Dihydrofolate + NAD+ <=> Folate + NADH + H+ (R02235, EC 1.5.1.3). Catalysed by dihydrofolate reductase: ABMV07_04610.
* Folate <=> Dihydrofolate. Dihydrofolate + NADP+ <=> Folate + NADPH + H+ (R02236, EC 1.5.1.3). Catalysed by dihydrofolate reductase: ABMV07_04610.

## Other genes on the map
* lpdA (ABMV07_01785): (GenBank) dihydrolipoyl dehydrogenase [K00382; EC 1.8.1.4]

## Modules complete in this genome
* C1-unit interconversion, prokaryotes (M00140)
* Betaine biosynthesis, choline => betaine (M00555)
